MapMan bin: Nucleotide metabolism > deoxynucleotides > catabolism
Species: Chlamydomonas reinhardtii
Database: MapMan bin assignment (PLAZA 5.0)
Identifier: 6.3.3
Parent bin: Nucleotide metabolism > deoxynucleotides
Child terms with annotated genes: Nucleotide metabolism > deoxynucleotides > catabolism > dCMP deaminase (1); Nucleotide metabolism > deoxynucleotides > catabolism > deoxyuridine triphosphatase (DUT) (1); Nucleotide metabolism > deoxynucleotides > catabolism > deoxyguanidine triphosphatase (VEN4) (2)

Nucleotide metabolism > deoxynucleotides > catabolism > dCMP deaminase (1):
- CHLRE_19g750897v5 (uncharacterized protein)

Nucleotide metabolism > deoxynucleotides > catabolism > deoxyuridine triphosphatase (DUT) (1):
- CHLRE_16g667850v5 (dUTP pyrophosphatase)

Nucleotide metabolism > deoxynucleotides > catabolism > deoxyguanidine triphosphatase (VEN4) (2):
CHLRE_03g191500v5 CHLRE_09g409801v5
